Pathway: Pentose and glucuronate interconversions - Pseudoxanthomonas sp. SE1
KEGG pathway psse00040
Organism: Pseudoxanthomonas sp. SE1 (Prokaryotes > Bacteria > other Gammaproteobacteria > Pseudoxanthomonas)
The steps and any description are KEGG's general ones. This genome's genes are matched to them by orthology.
Only part of this genome's gene assignments is listed here.
Class: Metabolism > Carbohydrate metabolism

Reactions
* UDP-glucose <=> UDP-glucuronate. UDP-glucose + H2O + 2 NAD+ <=> UDP-glucuronate + 2 NADH + 2 H+ (R00286, EC 1.1.1.22). Catalysed by UDPglucose 6-dehydrogenase: OY559_08970.
* D-Xylulose <=> D-Xylulose 5-phosphate. ATP + D-Xylulose <=> ADP + D-Xylulose 5-phosphate (R01639, EC 2.7.1.17). Catalysed by xylulokinase: xylB (OY559_09730), xylB (OY559_17810).
* D-Glucose 1-phosphate => UDP-glucose. UTP + D-Glucose 1-phosphate <=> Diphosphate + UDP-glucose (R00289, EC 2.7.7.9). Catalysed by UTP--glucose-1-phosphate uridylyltransferase: galU (OY559_10840).
* D-Xylose <=> D-Xylulose (R01432, EC 5.3.1.5). Catalysed by xylose isomerase: xylA (OY559_09735), xylA (OY559_17805).
* 5-Dehydro-4-deoxy-D-glucuronate <=> (4S)-4,6-Dihydroxy-2,5-dioxohexanoate (R04383, EC 5.3.1.17). Catalysed by 4-deoxy-L-threo-5-hexosulose-uronate ketol-isomerase: kduI (OY559_02795).
* 2-Dehydro-3-deoxy-D-gluconate <=> (4S)-4,6-Dihydroxy-2,5-dioxohexanoate. 2-Dehydro-3-deoxy-D-gluconate + NAD+ <=> (4S)-4,6-Dihydroxy-2,5-dioxohexanoate + NADH + H+ (R01542, EC 1.1.1.127). Catalysed by 2-dehydro-3-deoxy-D-gluconate 5-dehydrogenase: kduD (OY559_02790).
* D-Ribulose 5-phosphate <=> D-Xylulose 5-phosphate (R01529, EC 5.1.3.1). Catalysed by ribulose-phosphate 3-epimerase: rpe (OY559_03260).
